# Citrate cycle (TCA cycle) - Bdellovibrio reynosensis
KEGG pathway brey00020
Organism: Bdellovibrio reynosensis (Prokaryotes > Bacteria > Bdellovibrionota > Bdellovibrio)
Projected from a reference pathway through KEGG orthologs, so not all of it need apply to this organism.
Class: Metabolism > Carbohydrate metabolism

The citrate cycle (TCA cycle, Krebs cycle) is an important aerobic pathway for the final steps of the oxidation of carbohydrates and fatty acids. The cycle starts with acetyl-CoA, the activated form of acetate, derived from glycolysis and pyruvate oxidation for carbohydrates and from beta oxidation of fatty acids. The two-carbon acetyl group in acetyl-CoA is transferred to the four-carbon compound of oxaloacetate to form the six-carbon compound of citrate. In a series of reactions two carbons in citrate are oxidized to CO2 and the reaction pathway supplies NADH for use in the oxidative phosphorylation and other metabolic processes. The pathway also supplies important precursor metabolites including 2-oxoglutarate. At the end of the cycle the remaining four-carbon part is transformed back to oxaloacetate. According to the genome sequence data, many organisms seem to lack genes for the full cycle, but contain genes for specific segments.

Citrate cycle (TCA cycle, Krebs cycle) (module M00009, complete in this genome)
(1) Acetyl-CoA + Oxaloacetate <=> Citrate. Citrate + CoA <=> Acetyl-CoA + H2O + Oxaloacetate (R00351, EC 2.3.3.1, 2.3.3.5). Catalysed by citrate synthase: MNR06_01495, MNR06_09320.
(2) Citrate <=> Isocitrate. Citrate <=> cis-Aconitate + H2O (R01325, EC 4.2.1.3). Catalysed by aconitate hydratase: MNR06_00335, acnA (MNR06_15240). Then: Isocitrate <=> cis-Aconitate + H2O (R01900, EC 4.2.1.3). Catalysed by aconitate hydratase: MNR06_00335, acnA. Alternatively: Citrate <=> Isocitrate (R01324, EC 4.2.1.3). Catalysed by aconitate hydratase: MNR06_00335, acnA.
(3) Isocitrate => 2-Oxoglutarate. Isocitrate + NADP+ <=> Oxalosuccinate + NADPH + H+ (R01899, EC 1.1.1.42). Catalysed by isocitrate dehydrogenase: MNR06_12900. Then: Oxalosuccinate <=> 2-Oxoglutarate + CO2 (R00268, EC 1.1.1.42). Catalysed by isocitrate dehydrogenase: MNR06_12900. Alternatively: Isocitrate + NADP+ <=> 2-Oxoglutarate + CO2 + NADPH + H+ (R00267, EC 1.1.1.42). Catalysed by isocitrate dehydrogenase: MNR06_12900. Alternatively: Isocitrate + NAD+ <=> 2-Oxoglutarate + CO2 + NADH + H+ (R00709, EC 1.1.1.41). Catalysed by isocitrate dehydrogenase (NAD+): MNR06_06695.
(4) 2-Oxoglutarate + Enzyme N6-(lipoyl)lysine => [Dihydrolipoyllysine-residue succinyltransferase] S-succinyldihydrolipoyllysine. 2-Oxoglutarate + Thiamin diphosphate <=> 3-Carboxy-1-hydroxypropyl-ThPP + CO2 (R00621, EC 1.2.4.2). Catalysed by 2-oxoglutarate dehydrogenase E1 component: MNR06_00555. Then: 3-Carboxy-1-hydroxypropyl-ThPP + Enzyme N6-(lipoyl)lysine <=> [Dihydrolipoyllysine-residue succinyltransferase] S-succinyldihydrolipoyllysine + Thiamin diphosphate (R03316, EC 1.2.4.2). Catalysed by 2-oxoglutarate dehydrogenase E1 component: MNR06_00555. Alternatively: 2-Oxoglutarate + Enzyme N6-(lipoyl)lysine <=> [Dihydrolipoyllysine-residue succinyltransferase] S-succinyldihydrolipoyllysine + CO2 (R01700, EC 1.2.4.2). Catalysed by 2-oxoglutarate dehydrogenase E1 component: MNR06_00555.
(5) [Dihydrolipoyllysine-residue succinyltransferase] S-succinyldihydrolipoyllysine <=> Succinyl-CoA + Enzyme N6-(dihydrolipoyl)lysine. Succinyl-CoA + Enzyme N6-(dihydrolipoyl)lysine <=> CoA + [Dihydrolipoyllysine-residue succinyltransferase] S-succinyldihydrolipoyllysine (R02570, EC 2.3.1.61). Catalysed by 2-oxoglutarate dehydrogenase E2 component (dihydrolipoamide succinyltransferase): odhB (MNR06_00550).
(6) Enzyme N6-(dihydrolipoyl)lysine <=> Enzyme N6-(lipoyl)lysine. Enzyme N6-(dihydrolipoyl)lysine + NAD+ <=> Enzyme N6-(lipoyl)lysine + NADH + H+ (R07618, EC 1.8.1.4). Catalysed by dihydrolipoyl dehydrogenase: lpdA (MNR06_00545), lpdA (MNR06_08565).
(7) Succinyl-CoA <=> Succinate. ATP + Succinate + CoA <=> ADP + Orthophosphate + Succinyl-CoA (R00405, EC 6.2.1.5). Catalysed by succinyl-CoA synthetase alpha subunit: sucD (MNR06_12330); succinyl-CoA synthetase beta subunit: sucC (MNR06_12335).
(8) Succinate <=> Fumarate. Quinone + Succinate <=> Hydroquinone + Fumarate (R02164, EC 1.3.5.1). Catalysed by succinate dehydrogenase flavoprotein subunit: MNR06_11780; succinate dehydrogenase iron-sulfur subunit: MNR06_11775; succinate dehydrogenase cytochrome b subunit: MNR06_11785.
(9) Fumarate <=> (S)-Malate. (S)-Malate <=> Fumarate + H2O (R01082, EC 4.2.1.2). Catalysed by fumarate hydratase, class I: MNR06_02790; fumarate hydratase, class II: fumC (MNR06_06470).
(10) (S)-Malate <=> Oxaloacetate. (S)-Malate + NAD+ <=> Oxaloacetate + NADH + H+ (R00342, EC 1.1.1.37). Catalysed by malate dehydrogenase: mdh (MNR06_12340).

Pyruvate oxidation, pyruvate => acetyl-CoA (module M00307, complete in this genome)
(1) Pyruvate + Thiamin diphosphate => 2-(alpha-Hydroxyethyl)thiamine diphosphate. Pyruvate + Thiamin diphosphate <=> 2-(alpha-Hydroxyethyl)thiamine diphosphate + CO2 (R00014, EC 1.2.4.1). Catalysed by pyruvate dehydrogenase E1 component: MNR06_10040.
(2) 2-(alpha-Hydroxyethyl)thiamine diphosphate + Enzyme N6-(lipoyl)lysine <=> [Dihydrolipoyllysine-residue acetyltransferase] S-acetyldihydrolipoyllysine + Thiamin diphosphate (R03270, EC 1.2.4.1). Catalysed by pyruvate dehydrogenase E1 component: MNR06_10040.
(3) [Dihydrolipoyllysine-residue acetyltransferase] S-acetyldihydrolipoyllysine <=> Acetyl-CoA + Enzyme N6-(dihydrolipoyl)lysine. Acetyl-CoA + Enzyme N6-(dihydrolipoyl)lysine <=> CoA + [Dihydrolipoyllysine-residue acetyltransferase] S-acetyldihydrolipoyllysine (R02569, EC 2.3.1.12). Catalysed by pyruvate dehydrogenase E2 component (dihydrolipoyllysine-residue acetyltransferase): MNR06_08560.
* Alternative to steps 1-3: Pyruvate => Acetyl-CoA. Pyruvate + CoA + NAD+ <=> Acetyl-CoA + CO2 + NADH + H+ (R00209, EC 1.2.1.104). Catalysed by pyruvate dehydrogenase E1 component: MNR06_10040; dihydrolipoyl dehydrogenase: lpdA; pyruvate dehydrogenase E2 component (dihydrolipoyllysine-residue acetyltransferase): MNR06_08560.
(4) Enzyme N6-(dihydrolipoyl)lysine <=> Enzyme N6-(lipoyl)lysine. Reaction R07618 (lpdA), as in step 6 of module M00009.

Further reactions
* Pyruvate => Oxaloacetate. ATP + Pyruvate + HCO3- <=> ADP + Orthophosphate + Oxaloacetate (R00344, EC 6.4.1.1). Catalysed by pyruvate carboxylase subunit A: MNR06_13485.

Compounds on the reference map, across all species
Pyruvate; Acetyl-CoA; 2-Oxoglutarate; Oxaloacetate; Succinate; Thiamin diphosphate; Phosphoenolpyruvate; Succinyl-CoA; Fumarate; (S)-Malate; Citrate; Isocitrate; cis-Aconitate; 2-(alpha-Hydroxyethyl)thiamine diphosphate; Oxalosuccinate; 3-Carboxy-1-hydroxypropyl-ThPP; Enzyme N6-(lipoyl)lysine; Enzyme N6-(dihydrolipoyl)lysine; [Dihydrolipoyllysine-residue succinyltransferase] S-succinyldihydrolipoyllysine; [Dihydrolipoyllysine-residue acetyltransferase] S-acetyldihydrolipoyllysine

Modules complete in this genome
* Citrate cycle, first carbon oxidation, oxaloacetate => 2-oxoglutarate (M00010)
* Citrate cycle, second carbon oxidation, 2-oxoglutarate => oxaloacetate (M00011)
* Citrate cycle (TCA cycle, Krebs cycle) (M00009)
* Pyruvate oxidation, pyruvate => acetyl-CoA (M00307)
* Methylcitrate cycle (M00982)

Related pathways
* Glycolysis / Gluconeogenesis; Fatty acid biosynthesis; Fatty acid degradation; Oxidative phosphorylation; Arginine biosynthesis; Alanine, aspartate and glutamate metabolism; Valine, leucine and isoleucine degradation; Tyrosine metabolism; D-Amino acid metabolism; Glyoxylate and dicarboxylate metabolism
